Pathway: Sphingolipid metabolism - Rhizobium laguerreae
KEGG pathway rlw00600
Organism: Rhizobium laguerreae (Prokaryotes > Bacteria > Alphaproteobacteria > Rhizobium)
Genes are placed on KEGG's reference pathway by orthology. The organism may not use every step.
Class: Metabolism > Lipid metabolism

[Reactions]
* Digalactosylceramide => Galactosylceramide. Digalactosylceramide + H2O <=> Galactosylceramide + D-Galactose (R04019, EC 3.2.1.22). Catalysed by alpha-galactosidase: RlegWSM1455_24800, RlegWSM1455_29945, RlegWSM1455_29970.
* Lactosylceramide => Glucosylceramide. Lactosylceramide + H2O <=> Glucosylceramide + D-Galactose (R03355, EC 3.2.1.23). Catalysed by beta-galactosidase: RlegWSM1455_17015, RlegWSM1455_19080.
* Gangliotriaosylceramide-II3 sulfate => Lactosylceramide sulfate. Gangliotriaosylceramide-II3 sulfate + H2O <=> Lactosylceramide sulfate + N-Acetyl-D-galactosamine (R12963, EC 3.2.1.52). Catalysed by hexosaminidase: RlegWSM1455_18945, RlegWSM1455_31135.
* Globoside => alpha-D-Galactosyl-(1->4)-beta-D-galactosyl-(1->4)-beta-D-glucosyl-(1<->1)-ceramide. alpha-D-Galactosyl-(1->4)-beta-D-galactosyl-(1->4)-beta-D-glucosyl-(1<->1)-ceramide + N-Acetyl-D-galactosamine <=> Globoside + H2O (R04184, EC 3.2.1.52). Catalysed by hexosaminidase: RlegWSM1455_18945, RlegWSM1455_31135.
* alpha-D-Galactosyl-(1->4)-beta-D-galactosyl-(1->4)-beta-D-glucosyl-(1<->1)-ceramide => Lactosylceramide. alpha-D-Galactosyl-(1->4)-beta-D-galactosyl-(1->4)-beta-D-glucosyl-(1<->1)-ceramide + H2O <=> D-Galactose + Lactosylceramide (R03618, EC 3.2.1.22). Catalysed by alpha-galactosidase: RlegWSM1455_24800, RlegWSM1455_29945, RlegWSM1455_29970.
* N-Acetyl-D-galactosaminyl-(N-acetylneuraminyl)-D-galactosyl-D-glucosylceramide => GM3. N-Acetyl-D-galactosaminyl-(N-acetylneuraminyl)-D-galactosyl-D-glucosylceramide + H2O <=> GM3 + N-Acetyl-D-galactosamine (R04586, EC 3.2.1.52). Catalysed by hexosaminidase: RlegWSM1455_18945, RlegWSM1455_31135.
* GA2 => Lactosylceramide. GA2 + H2O <=> Lactosylceramide + N-Acetyl-D-galactosamine (R03492, EC 3.2.1.52). Catalysed by hexosaminidase: RlegWSM1455_18945, RlegWSM1455_31135.
